MapMan bin: Vesicle trafficking > endocytic trafficking > Retromer-mediated protein recycling > Retromer complex > component VPS29
Species: Magnolia biondii
Database: MapMan bin assignment (PLAZA 5.0)
Identifier: 22.4.2.1.2
Parent bin: Vesicle trafficking > endocytic trafficking > Retromer-mediated protein recycling > Retromer complex

Genes assigned to this bin (2):
- MBI02_g36598_MAGBIO
- MBI05_g00394_MAGBIO
